# Protein homeostasis > ubiquitin-proteasome system > 26S proteasome > 19S regulatory particle > ATPase components > regulatory component RPT6

Organism: Utricularia gibba
Source: MapMan bin assignment (PLAZA 5.0)

Genes assigned to this bin (2):
- unitig_0.g1126
- unitig_61.g26255

Identifier: 19.2.5.2.1.6
Parent bin: Protein homeostasis > ubiquitin-proteasome system > 26S proteasome > 19S regulatory particle > ATPase components
